L-tyrosine biosynthesis in Bailinhaonella thermotolerans

Class: Amino-acid biosynthesis. Proteins placed by automatic annotation (unreviewed entries).

Sub-pathway: (4-hydroxyphenyl)pyruvate from prephenate (NAD(+) route)
Step 1 of 1: prephenate dehydrogenase (EC 1.3.1.12). Genes: D5H75_28595 (A0A3A4AFG5)
  prephenate + NAD(+) = 3-(4-hydroxyphenyl)pyruvate + CO2 + NADH [RHEA:13869]
